A KEGG organism pathway
Organism: Xiphophorus hellerii (green swordtail) (Eukaryotes > Animals > Fishes > other Teleostei)
Projected from a reference pathway through KEGG orthologs, so not all of it need apply to this organism.

Reaction sequence 1
1. 3-Phospho-D-glycerate <=> 3-Phosphonooxypyruvate. 3-Phospho-D-glycerate + NAD+ <=> 3-Phosphonooxypyruvate + NADH + H+ (R01513, EC 1.1.1.95). Catalysed by D-3-phosphoglycerate dehydrogenase / 2-oxoglutarate reductase: phgdh (116722894).
2. 3-Phosphonooxypyruvate <=> O-Phospho-L-serine. O-Phospho-L-serine + 2-Oxoglutarate <=> 3-Phosphonooxypyruvate + L-Glutamate (R04173, EC 2.6.1.52). Catalysed by phosphoserine aminotransferase: psat1 (116730292).
3. O-Phospho-L-serine => L-Serine. O-Phospho-L-serine + H2O <=> L-Serine + Orthophosphate (R00582, EC 3.1.3.3). Catalysed by phosphoserine phosphatase: psph (116708160).

Reaction sequence 2
1. Choline => Betaine aldehyde. Choline + Acceptor <=> Betaine aldehyde + Reduced acceptor (R01025, EC 1.1.99.1). Catalysed by choline dehydrogenase: chdh (116725107).
2. Betaine aldehyde => Betaine. Betaine aldehyde + NAD+ + H2O <=> Betaine + NADH + 2 H+ (R02565, EC 1.2.1.8). Catalysed by aldehyde dehydrogenase family 7 member A1: aldh7a1 (116726093). Alternatively: Betaine aldehyde + NADP+ + H2O <=> Betaine + NADPH + 2 H+ (R02566, EC 1.2.1.8). Catalysed by aldehyde dehydrogenase family 7 member A1: aldh7a1.

Reaction sequence 3
1. Glycine + Lipoylprotein <=> [Protein]-S8-aminomethyldihydrolipoyllysine + CO2 (R03425, EC 1.4.4.2). Catalysed by glycine cleavage system P protein (glycine dehydrogenase): gldc (116730222).
2. [Protein]-S8-aminomethyldihydrolipoyllysine + Tetrahydrofolate <=> Dihydrolipoylprotein + 5,10-Methylenetetrahydrofolate + Ammonia (R04125, EC 2.1.2.10). Catalysed by glycine cleavage system T protein (aminomethyltransferase): amt (116721603).
3. Dihydrolipoylprotein => Lipoylprotein. Dihydrolipoylprotein + NAD+ <=> Lipoylprotein + NADH + H+ (R03815, EC 1.8.1.4). Catalysed by dihydrolipoyl dehydrogenase: dld (116709336).
4. From the substrate of step 2: Glycine + Tetrahydrofolate => Ammonia + 5,10-Methylenetetrahydrofolate. Glycine + Tetrahydrofolate + NAD+ <=> 5,10-Methylenetetrahydrofolate + Ammonia + CO2 + NADH + H+ (R01221, EC 1.4.1.27). Catalysed by glycine cleavage system P protein (glycine dehydrogenase): gldc; dihydrolipoyl dehydrogenase: dld; glycine cleavage system T protein (aminomethyltransferase): amt; glycine cleavage system H protein: gcshb (116718413), 116733136.

Reaction sequence 4
1. Betaine => N,N-Dimethylglycine. Betaine + L-Homocysteine <=> N,N-Dimethylglycine + L-Methionine (R02821, EC 2.1.1.5). Catalysed by betaine-homocysteine S-methyltransferase: bhmt (116724267), 116730429, 116730431.
2. N,N-Dimethylglycine => Sarcosine. N,N-Dimethylglycine + Tetrahydrofolate + Electron-transferring flavoprotein <=> Sarcosine + 5,10-Methylenetetrahydrofolate + Reduced electron-transferring flavoprotein (R01565, EC 1.5.8.4). Catalysed by dimethylglycine dehydrogenase: dmgdh (116724977).
3. Sarcosine => Glycine. Sarcosine + Tetrahydrofolate + Electron-transferring flavoprotein <=> Glycine + 5,10-Methylenetetrahydrofolate + Reduced electron-transferring flavoprotein (R00611, EC 1.5.8.3). Catalysed by sarcosine dehydrogenase: sardh (116724090).

Reaction sequence 5
1. L-Serine + L-Homocysteine => L-Cystathionine. L-Serine + L-Homocysteine <=> L-Cystathionine + H2O (R01290, EC 4.2.1.22). Catalysed by cystathionine beta-synthase: 116716047, cbsb (116722914).
2. L-Cystathionine <=> L-Cysteine. L-Cystathionine + H2O <=> L-Cysteine + Ammonia + 2-Oxobutanoate (R01001, EC 4.4.1.1). Catalysed by cystathionine gamma-lyase: cth (116725975).

Reaction sequence 6
1. L-Arginine => Guanidinoacetate. L-Arginine + Glycine <=> L-Ornithine + Guanidinoacetate (R00565, EC 2.1.4.1). Catalysed by glycine amidinotransferase: gatm (116718958).
2. Guanidinoacetate => Creatine. S-Adenosyl-L-methionine + Guanidinoacetate <=> S-Adenosyl-L-homocysteine + Creatine (R01883, EC 2.1.1.2). Catalysed by guanidinoacetate N-methyltransferase: gamt (116726186).
3. Creatine => Phosphocreatine. ATP + Creatine <=> ADP + Phosphocreatine (R01881, EC 2.7.3.2). Catalysed by creatine kinase: ckba (116708608), ckmt2a (116724271), 116730428; creatine kinase M-type: ckmb (116707525), ckma (116727844).
4. Phosphocreatine => Creatinine. Phosphocreatine <=> Creatinine + Orthophosphate (R07420). Non-enzymatic.

Reaction sequence 7 (genes listed for only part of it)
1. Betaine => N,N-Dimethylglycine. Reaction R13016. No gene is listed for this step.
2. N,N-Dimethylglycine => Sarcosine. Reaction R01565 (dmgdh), as in step 2 of reaction sequence 4.
3. Sarcosine => Glycine. Sarcosine + H2O + Oxygen <=> Glycine + Formaldehyde + Hydrogen peroxide (R00610, EC 1.5.3.1). Catalysed by sarcosine oxidase / L-pipecolate oxidase: pipox (116708272).
4. Glycine <=> L-Serine. 5,10-Methylenetetrahydrofolate + Glycine + H2O <=> Tetrahydrofolate + L-Serine (R00945, EC 2.1.2.1). Catalysed by glycine hydroxymethyltransferase: shmt2 (116710574), 116728365, shmt1 (116735745).
5. L-Serine => Pyruvate. L-Serine <=> Pyruvate + Ammonia (R00220, EC 4.3.1.17, 4.3.1.19). Catalysed by threonine dehydratase: 116712717; L-serine/L-threonine ammonia-lyase: 116708700, 116725335, sds (116729256).

Further reactions
- L-Threonine <=> Glycine. L-Threonine <=> Glycine + Acetaldehyde (R00751, EC 4.1.2.48). Catalysed by threonine aldolase: tha1 (116727580).
- Glycine => Glyoxylate. Glycine + H2O + Oxygen <=> Glyoxylate + Ammonia + Hydrogen peroxide (R00366, EC 1.4.3.3). Catalysed by D-amino-acid oxidase: dao (116730045).
- Glycine <=> Sarcosine. S-Adenosyl-L-methionine + Glycine <=> S-Adenosyl-L-homocysteine + Sarcosine (R00367, EC 2.1.1.20). Catalysed by glycine N-methyltransferase: 116708699, 116726160.
- Glycine <=> L-2-Amino-3-oxobutanoic acid. Acetyl-CoA + Glycine <=> CoA + L-2-Amino-3-oxobutanoic acid (R00371, EC 2.3.1.29). Catalysed by glycine C-acetyltransferase: gcat (116735137).
- Aminoacetone => Methylglyoxal. Aminoacetone + H2O + Oxygen <=> Methylglyoxal + Ammonia + Hydrogen peroxide (R02529, EC 1.4.3.21, 1.4.3.4). Catalysed by monoamine oxidase: maoa (116722988), 116724916; primary-amine oxidase: aoc2 (116735864).
- Glycine <=> Glyoxylate. Glycine + 2-Oxoglutarate <=> Glyoxylate + L-Glutamate (R00372, EC 2.6.1.44). Catalysed by alanine-glyoxylate transaminase / (R)-3-amino-2-methylpropionate-pyruvate transaminase: agxt2 (116724194); alanine-glyoxylate transaminase / serine-glyoxylate transaminase / serine-pyruvate transaminase: agxtb (116721546), agxta (116726225).
- Glycine => 5-Aminolevulinate. Succinyl-CoA + Glycine <=> 5-Aminolevulinate + CoA + CO2 (R00830, EC 2.3.1.37). Catalysed by 5-aminolevulinate synthase: alas1 (116710886), alas2 (116725717).
- Glycine <=> L-Allothreonine. L-Allothreonine <=> Glycine + Acetaldehyde (R06171, EC 4.1.2.48). Catalysed by threonine aldolase: tha1.
- L-Threonine => 2-Oxobutanoate. L-Threonine <=> 2-Oxobutanoate + Ammonia (R00996, EC 4.3.1.19). Catalysed by threonine dehydratase: 116712717; L-serine/L-threonine ammonia-lyase: 116708700, 116725335, sds.
- L-Threonine => L-2-Amino-3-oxobutanoic acid. L-Threonine + NAD+ <=> L-2-Amino-3-oxobutanoic acid + NADH + H+ (R01465, EC 1.1.1.103). Catalysed by threonine 3-dehydrogenase: tdh2 (116709528), tdh (116734501).
- L-Serine <=> Hydroxypyruvate. L-Serine + Pyruvate <=> Hydroxypyruvate + L-Alanine (R00585, EC 2.6.1.51). Catalysed by alanine-glyoxylate transaminase / serine-glyoxylate transaminase / serine-pyruvate transaminase: agxtb, agxta.
- L-Serine <=> Glycine. L-Serine + Glyoxylate <=> Hydroxypyruvate + Glycine (R00588, EC 2.6.1.45). Catalysed by alanine-glyoxylate transaminase / serine-glyoxylate transaminase / serine-pyruvate transaminase: agxtb, agxta.
- D-Serine <=> Pyruvate. D-Serine <=> Pyruvate + Ammonia (R00221, EC 4.3.1.18). Catalysed by D-serine ammonia-lyase: 116722357.
- L-Serine => L-Cysteine. L-Serine + Hydrogen sulfide <=> L-Cysteine + H2O (R00891, EC 4.2.1.22). Catalysed by cystathionine beta-synthase: 116716047, cbsb.
- D-Glycerate <=> Hydroxypyruvate. D-Glycerate + NAD+ <=> Hydroxypyruvate + NADH + H+ (R01388, EC 1.1.1.81). Catalysed by glyoxylate/hydroxypyruvate reductase: grhpra (116714193), grhprb (116720390).
- D-Glycerate <=> Hydroxypyruvate. D-Glycerate + NADP+ <=> Hydroxypyruvate + NADPH + H+ (R01392, EC 1.1.1.79, 1.1.1.81). Catalysed by glyoxylate/hydroxypyruvate reductase: grhpra, grhprb.
- D-Glycerate => 2-Phospho-D-glycerate. D-Glycerate + ATP <=> 2-Phospho-D-glycerate + ADP (R08572, EC 2.7.1.165). Catalysed by glycerate 2-kinase: glyctk (116710310).
- 2-Phospho-D-glycerate <=> 3-Phospho-D-glycerate (R01518, EC 5.4.2.11). Catalysed by 2,3-bisphosphoglycerate-dependent phosphoglycerate mutase: 116713633, pgam1b (116720543), pgam2 (116725000); bisphosphoglycerate/phosphoglycerate mutase: bpgm (116708874).

Compounds on the reference map, across all species
CO2; Ammonia; Pyruvate; Glycine; Glyoxylate; L-Aspartate; L-Serine; L-Tryptophan; L-Cysteine; Tetrahydrofolate; 2-Oxobutanoate; Choline; 5,10-Methylenetetrahydrofolate; Hydroxypyruvate; L-Threonine; 3-Phospho-D-glycerate; Sarcosine; D-Glycerate; L-Homoserine; Creatine; 5-Aminolevulinate; L-Aspartate 4-semialdehyde; Methylglyoxal; Betaine aldehyde; Guanidinoacetate; 2-Phospho-D-glycerate; Betaine; D-Serine; 1,3-Diaminopropane; O-Phospho-L-serine; N,N-Dimethylglycine; O-Phospho-L-homoserine; [Protein]-S8-aminomethyldihydrolipoyllysine; Aminoacetone; Lipoylprotein; L-Cystathionine; Phosphatidylserine; Dihydrolipoylprotein; 4-Phospho-L-aspartate; (R)-1-Aminopropan-2-ol; 3-Phosphonooxypyruvate; L-2,4-Diaminobutanoate; L-2-Amino-3-oxobutanoic acid; L-Allothreonine; Ectoine; N(gamma)-Acetyldiaminobutyrate; 5-Hydroxyectoine; N(alpha)-Acetyl-L-2,4-diaminobutyrate; (2S,3S)-2-Acetamido-3-hydroxy-4-aminobutyrate; 4-Amino-L-allothreonine

The pathway described above: Glycine, serine and threonine metabolism - Xiphophorus hellerii (green swordtail)
KEGG pathway xhe00260
Class: Metabolism > Amino acid metabolism

Serine is derived from 3-phospho-D-glycerate, an intermediate of glycolysis, and glycine is derived from serine. Threonine is an essential amino acid, which animals cannot synthesize. In bacteria and plants, threonine is derived from aspartate.

Modules complete in this genome
- Serine biosynthesis, glycerate-3P => serine (M00020)
- Cysteine biosynthesis, homocysteine + serine => cysteine (M00338)
- Creatine pathway (M00047)
- Betaine biosynthesis, choline => betaine (M00555)
- Glycine cleavage system (M00621)
- Betaine metabolism, animals, betaine => glycine (M00974)

Related pathways
- Glycolysis / Gluconeogenesis; Citrate cycle (TCA cycle); Purine metabolism; Alanine, aspartate and glutamate metabolism; Cysteine and methionine metabolism; Valine, leucine and isoleucine biosynthesis; Arginine and proline metabolism; D-Amino acid metabolism; Glycerophospholipid metabolism; Sphingolipid metabolism; Pyruvate metabolism; Glyoxylate and dicarboxylate metabolism; Propanoate metabolism; Porphyrin metabolism; Sulfur metabolism
